DNA replication - Chryseobacterium lactis
KEGG pathway clac03030
Organism: Chryseobacterium lactis (Prokaryotes > Bacteria > Bacteroidota > Chryseobacterium)
The steps and any description are KEGG's general ones. This genome's genes are matched to them by orthology.
Class: Genetic Information Processing > Replication and repair

Genes
* EG342_00635: 3'-5' exonuclease [K02342; EC 2.7.7.7]
* EG342_04345: 3'-5' exonuclease [K02342; EC 2.7.7.7]
* EG342_19225: DNA polymerase III subunit epsilon [K02342; EC 2.7.7.7]
* dnaE (EG342_11270): DNA polymerase III subunit alpha [K02337; EC 2.7.7.7]
* EG342_13615: DNA polymerase III subunit alpha [K02337; EC 2.7.7.7]
* dnaE (EG342_18375): DNA polymerase III subunit alpha [K02337; EC 2.7.7.7]
* dnaE (EG342_22875): DNA polymerase III subunit alpha [K02337; EC 2.7.7.7]
* dnaX (EG342_16130): DNA polymerase III subunit gamma/tau [K02343; EC 2.7.7.7]
* EG342_23425: DNA polymerase III subunit delta' [K02341; EC 2.7.7.7]
* holA (EG342_15085): DNA polymerase III subunit delta [K02340; EC 2.7.7.7]
* dnaN (EG342_21255): DNA polymerase III subunit beta [K02338; EC 2.7.7.7]
* dnaB (EG342_07040): replicative DNA helicase [K02314; EC 5.6.2.3]
* EG342_13330: DNA primase [K02316; EC 2.7.7.101]
* ssb (EG342_11420): single-stranded DNA-binding protein [K03111]
* ssb (EG342_19385): single-stranded DNA-binding protein [K03111]
* ssb (EG342_20025): single-stranded DNA-binding protein [K03111]
* ssb (EG342_23050): single-stranded DNA-binding protein [K03111]
* EG342_07035: ribonuclease HI [K03469; EC 3.1.26.4]
* EG342_01780: ribonuclease HII [K03470; EC 3.1.26.4]
* polA (EG342_12115): DNA polymerase I [K02335; EC 2.7.7.7]
* ligA (EG342_12245): NAD-dependent DNA ligase LigA [K01972; EC 6.5.1.2]
